FAD biosynthesis in Bifidobacterium callitrichos

Class: Cofactor biosynthesis. Proteins placed by automatic annotation (unreviewed entries).

Sub-pathway: FAD from FMN
Step 1 of 1: FAD synthase (EC 2.7.7.2); riboflavin kinase (EC 2.7.1.26). Genes: CPA40_03365 (A0A2T3GBZ6)
  FMN + ATP + H(+) = FAD + diphosphate [RHEA:17237]
  riboflavin + ATP = FMN + ADP + H(+) [RHEA:14357]
